# Protein modification > glycosylation > N-linked glycosylation > dolichol-phosphate-glucose synthase (ALG5)

Organism: Punica granatum
Source: MapMan bin assignment (PLAZA 5.0)

Genes assigned to this bin (1):
- PGR142G3800

Identifier: 18.1.1.3
Parent bin: Protein modification > glycosylation > N-linked glycosylation
